Organism: Blautia hansenii DSM 20583. Proteins placed by automatic annotation (unreviewed entries).

Member: phosphate propanoyltransferase (EC 2.3.1.222). Genes: BLAHAN_04489 (C9L539)
  propanoyl-CoA + phosphate = propanoyl phosphate + CoA [RHEA:28046]

Pathway: 1,2-propanediol degradation (polyol metabolism) in Blautia hansenii DSM 20583.
